Fluorobenzoate degradation - Afipia carboxydohydrogena
KEGG pathway pcax00364
Organism: Afipia carboxydohydrogena (Prokaryotes > Bacteria > Alphaproteobacteria > Afipia)
Projected from a reference pathway through KEGG orthologs, so not all of it need apply to this organism.
Class: Metabolism > Xenobiotics biodegradation and metabolism

Reactions
- 5-Fluoromuconolactone => 2-Maleylacetate. 5-Fluoromuconolactone + H2O <=> 2-Maleylacetate + Hydrofluoric acid (R08120, EC 3.1.1.45). Catalysed by carboxymethylenebutenolidase: AFIC_002458.
- 4-Fluoromuconolactone => 2-Maleylacetate. 4-Fluoromuconolactone + H2O <=> 2-Maleylacetate + Hydrofluoric acid (R08121, EC 3.1.1.45). Catalysed by carboxymethylenebutenolidase: AFIC_002458.
